Chorismate biosynthesis in Streptomyces collinus Tu 365

Class: Metabolic intermediate biosynthesis. Proteins placed by automatic annotation (unreviewed entries).

Sub-pathway: chorismate from D-erythrose 4-phosphate and phosphoenolpyruvate
Step 1 of 7: 3-deoxy-7-phosphoheptulonate synthase (EC 2.5.1.54). Genes: B446_11105 (S5UPR8)
  D-erythrose 4-phosphate + phosphoenolpyruvate + H2O = 7-phospho-2-dehydro-3-deoxy-D-arabino-heptonate + phosphate [RHEA:14717]
Step 2 of 7: 3-dehydroquinate synthase (EC 4.2.3.4). Genes: aroB (B446_07715, S5VD03)
  7-phospho-2-dehydro-3-deoxy-D-arabino-heptonate = 3-dehydroquinate + phosphate [RHEA:21968]
Step 3 of 7: 3-dehydroquinate dehydratase (EC 4.2.1.10). Genes: aroQ (B446_10215, S5UST0)
  3-dehydroquinate = 3-dehydroshikimate + H2O [RHEA:21096]
Step 5 of 7: shikimate kinase (EC 2.7.1.71). Genes: aroK (B446_07720, S5UN06)
  shikimate + ATP = 3-phosphoshikimate + ADP + H(+) [RHEA:13121]
Step 6 of 7: 3-phosphoshikimate 1-carboxyvinyltransferase (EC 2.5.1.19). Genes: aroA (B446_24560, S5UWV7)
  3-phosphoshikimate + phosphoenolpyruvate = 5-O-(1-carboxyvinyl)-3-phosphoshikimate + phosphate [RHEA:21256]
Step 7 of 7: chorismate synthase (EC 4.2.3.5). Genes: aroC (B446_07725, S5UZL0)
  5-O-(1-carboxyvinyl)-3-phosphoshikimate = chorismate + phosphate [RHEA:21020]
